Protein sumoylation in Haemonchus placei

Class: Protein modification. Proteins placed by automatic annotation (unreviewed entries).

Other members. Genes: HPLM_LOCUS4752 (A0A0N4W4E6), HPLM_LOCUS8096 (A0A0N4WC81), HPLM_LOCUS14445 (A0A0N4WSE4)
